A KEGG organism pathway
Organism: Azospirillum brasilense Az39 (Prokaryotes > Bacteria > Alphaproteobacteria > Azospirillum)
The steps and any description are KEGG's general ones. This genome's genes are matched to them by orthology.

Interactions and regulation (reference wiring, genes placed by orthology):
* ABAZ39_20110 [MMAB] activates Cob(II)alamin by binding.
* Cobamide coenzyme activates ABAZ39_16200 [MUT]/ABAZ39_16205 [MUT]/ABAZ39_21935 [MUT].
* Cobamide coenzyme binds ABAZ39_15405 [MMAA].
* ABAZ39_15405 [MMAA] binds ABAZ39_16200 [MUT]/ABAZ39_16205 [MUT]/ABAZ39_21935 [MUT].

Genes:
* ABAZ39_20110: cob(I)yrinic acid a c-diamide adenosyltransferase [K00798; EC 2.5.1.17]
* ABAZ39_15405: protein kinase [K07588; EC 3.6.5.-]
* ABAZ39_16200: methylmalonyl-CoA mutase [K01847; EC 5.4.99.2]
* ABAZ39_16205: methylmalonyl-CoA mutase [K01847; EC 5.4.99.2]
* ABAZ39_21935: methylmalonyl-CoA mutase [K01847; EC 5.4.99.2]
* ABAZ39_05285: methionine synthase [K00548; EC 2.1.1.13]

The pathway described above: Cobalamin transport and metabolism - Azospirillum brasilense Az39
KEGG pathway abq04980
Class: Organismal Systems > Digestive system
